Pentose phosphate pathway in Treponema azotonutricium ZAS 9
Subsystem of EMBL GEMs Treponema azotonutricium ZAS 9, a genome-scale metabolic model of Treponema azotonutricium ZAS 9. It holds 13 reactions and 17 genes.
The model file names no subsystems; reactions are grouped by the subsystem or pathway that their identifiers have in BiGG, VMH, KEGG or MetaCyc, so a group may be only a fragment of its pathway.

1. 2-dehydro-3-deoxy-phosphogluconate aldolase (EDA), EC 4.1.2.55
   2-Dehydro-3-deoxy-D-gluconate 6-phosphate → Glyceraldehyde 3-phosphate + Pyruvate  (cytosol)
   Genes: WP_015710253.1

2. Transaldolase (TALA), EC 2.2.1.2
   Glyceraldehyde 3-phosphate + Sedoheptulose 7-phosphate ⇌ D-Erythrose 4-phosphate + D-Fructose 6-phosphate  (cytosol)
   Genes: WP_015709750.1 or WP_043923307.1

3. Sedoheptulose 1,7-bisphosphate D-glyceraldehyde-3-phosphate-lyase (FBA3), EC 4.1.2.13
   Sedoheptulose 1,7-bisphosphate ⇌ Dihydroxyacetone phosphate + D-Erythrose 4-phosphate  (cytosol)
   Genes: WP_015711708.1

4. Transketolase (TKT2), EC 2.2.1.1
   D-Erythrose 4-phosphate + D-Xylulose 5-phosphate ⇌ D-Fructose 6-phosphate + Glyceraldehyde 3-phosphate  (cytosol)
   Genes: WP_015710256.1 or (WP_015712901.1 and WP_015712902.1)

5. Transketolase (TKT1), EC 2.2.1.1
   Alpha-D-Ribose 5-phosphate + D-Xylulose 5-phosphate ⇌ Glyceraldehyde 3-phosphate + Sedoheptulose 7-phosphate  (cytosol)
   Genes: WP_015710256.1 or (WP_015712901.1 and WP_015712902.1)

6. Phosphofructokinase (s7p) (PFK_3), EC 2.7.1.11
   ATP + Sedoheptulose 7-phosphate → ADP + H+ + Sedoheptulose 1,7-bisphosphate  (cytosol)
   Genes: WP_015712121.1

7. Glucose 6-phosphate dehydrogenase (G6PDH2r), EC 1.1.1.49
   D-Glucose 6-phosphate + NADP+ ⇌ 6-phospho-D-glucono-1,5-lactone + H+ + NADPH  (cytosol)
   Genes: WP_015711649.1

8. 6-phosphogluconolactonase (PGL), EC 3.1.1.31
   6-phospho-D-glucono-1,5-lactone + H2O → 6-Phospho-D-gluconate + H+  (cytosol)
   Genes: WP_015713115.1

9. Phosphogluconate dehydrogenase (GND), EC 1.1.1.44
   6-Phospho-D-gluconate + NADP+ → CO2 + NADPH + D-Ribulose 5-phosphate  (cytosol)
   Genes: WP_015709957.1

10. Ribulose 5-phosphate 3-epimerase (RPE), EC 5.1.3.1
   D-Ribulose 5-phosphate ⇌ D-Xylulose 5-phosphate  (cytosol)
   Genes: WP_015711421.1 or WP_015712654.1

11. Ribose-5-phosphate isomerase (RPI), EC 5.3.1.6
   Alpha-D-Ribose 5-phosphate ⇌ D-Ribulose 5-phosphate  (cytosol)
   Genes: WP_015711735.1 or WP_015712400.1 or WP_043923213.1

12. Glucose 6 phosphate isomerase (G6PI), EC 5.3.1.9
   D-Glucose 6-phosphate ⇌ Beta D glucose 6 phosphate  (cytosol)
   Genes: WP_015711010.1

13. Beta-D-Glucose-6-phosphate NADP+ 1-oxoreductase (G6PBDH), EC 1.1.1.49
   NADP+ + Beta D glucose 6 phosphate → 6-phospho-D-glucono-1,5-lactone + H+ + NADPH  (cytosol)
   Genes: WP_015711649.1